Galactose metabolism in Aspergillus sergii

Class: Carbohydrate metabolism. Proteins placed by automatic annotation (unreviewed entries).

Member: UDP-glucose--hexose-1-phosphate uridylyltransferase (EC 2.7.7.12). Genes: BDV39DRAFT_145242 (A0A5N6WQ60)
  alpha-D-galactose 1-phosphate + UDP-alpha-D-glucose = alpha-D-glucose 1-phosphate + UDP-alpha-D-galactose [RHEA:13989]
